UMP biosynthesis via de novo pathway in Weissella oryzae SG25

Class: Pyrimidine metabolism. Proteins placed by automatic annotation (unreviewed entries).

Sub-pathway: (S)-dihydroorotate from bicarbonate
Step 1 of 3: carbamoyl-phosphate synthase (glutamine-hydrolyzing) (EC 6.3.5.5); glutaminase (EC 3.5.1.2). Genes: carA (WOSG25_130200, A0A069CWR9)
  hydrogencarbonate + L-glutamine + 2 ATP + H2O = carbamoyl phosphate + L-glutamate + 2 ADP + phosphate + 2 H(+) [RHEA:18633]
  L-glutamine + H2O = L-glutamate + NH4(+) [RHEA:15889]
Step 2 of 3: aspartate carbamoyltransferase (EC 2.1.3.2). Genes: pyrB (WOSG25_060270, A0A069CTU2)
  carbamoyl phosphate + L-aspartate = N-carbamoyl-L-aspartate + phosphate + H(+) [RHEA:20013]
Step 3 of 3: dihydroorotase (EC 3.5.2.3). Genes: pyrC (WOSG25_060260, A0A069CUL0)
  (S)-dihydroorotate + H2O = N-carbamoyl-L-aspartate + H(+) [RHEA:24296]

Sub-pathway: UMP from orotate
Step 1 of 2: orotate phosphoribosyltransferase (EC 2.4.2.10). Genes: pyrE (WOSG25_060230, A0A069CSW8)
  orotidine 5'-phosphate + diphosphate = orotate + 5-phospho-alpha-D-ribose 1-diphosphate [RHEA:10380]
Step 2 of 2: orotidine-5'-phosphate decarboxylase (EC 4.1.1.23). Genes: pyrF (WOSG25_060240, A0A069D0Q6)
  orotidine 5'-phosphate + H(+) = UMP + CO2 [RHEA:11596]

Not placed at a step:
Member: dihydroorotate oxidase (fumarate) (EC 1.3.98.1). Genes: pyrDB (WOSG25_060250, A0A069CU37)
  (S)-dihydroorotate + fumarate = orotate + succinate [RHEA:30059]
  (S)-dihydroorotate + A = orotate + AH2 [RHEA:18073]
